EMBL GEMs Aestuariibacter aggregatus CGMCC 1 8995: Anaplerotic Reactions
Organism: Aestuariibacter aggregatus CGMCC 1 8995
7 reactions and 11 genes.
The model file names no subsystems; reactions are grouped by the subsystem or pathway that their identifiers have in BiGG, VMH, KEGG or MetaCyc, so a group may be only a fragment of its pathway.

1. Isocitrate lyase (ICL), EC 4.1.3.1
   Isocitrate -> Glyoxylate + Succinate  (cytosol)
   Genes: WP_073319434.1

2. Malate synthase (MALS), EC 2.3.3.9
   Acetyl-CoA + Glyoxylate + H2O -> CoA + H+ + L-Malate  (cytosol)
   Genes: WP_073319439.1

3. Malic enzyme (NAD) (ME1), EC 1.1.1.39
   L-Malate + NAD+ -> CO2 + NADH + Pyruvate  (cytosol)
   Genes: WP_073320777.1 or WP_073324317.1

4. Inorganic diphosphatase (PPA), EC 3.6.1.1
   H2O + Diphosphate -> H+ + 2 Phosphate  (cytosol)
   Genes: WP_073317291.1 or WP_073320113.1 or WP_073322675.1 or WP_073323515.1 or WP_073325264.1

5. Inorganic triphosphatase (PPA2), EC 3.6.1.25
   H2O + Inorganic triphosphate -> H+ + Phosphate + Diphosphate  (cytosol)
   Genes: WP_073320113.1 or WP_073322675.1 or WP_073323515.1 or WP_073325264.1

6. Phosphoenolpyruvate carboxylase (PPC), EC 4.1.1.31
   CO2 + H2O + Phosphoenolpyruvate -> H+ + Oxaloacetate + Phosphate  (cytosol)
   Genes: WP_073325150.1

7. Phosphoenolpyruvate carboxykinase (PPCK), EC 4.1.1.49
   ATP + Oxaloacetate -> ADP + CO2 + Phosphoenolpyruvate  (cytosol)
   Genes: WP_073318693.1